# 676729154 targets

Organism: Sisymbrium irio
Source: PlantRegMap
Method: promoter scan with the factor's binding motif, no further support

Genes with the motif in their promoter (407):
676753420 676732456 676702476 676754570 676778976 676715314 676726104 676785842 676748854 676710058 676748604 676726500 676776022 676765498 676695190 676710698 676733982 676726388 676697424 676735794 676784684 676696288 676782102 676777452 676784266
676745268 676752188 676789832 676709444 676764316 676705434 676709654 676718522 676704226 676785326 676765496 676765950 676758016 676718908 676749254 676788846 676785956 676770966 676732660 676783066 676716726 676794386 676739228 676758102 676754452
676722274 676770820 676767782 676785816 676767604 676715474 676789942 676728868 676697336 676744340 676766784 676709876 676774964 676772590 676757512 676706090 676748128 676717672 676729770 676758602 676760856 676742608 676749246 676745512 676762958
676755918 676768998 676736044 676748242 676754462 676702232 676760456 676790074 676704150 676757062 676786838 676787564 676784602 676762024 676782996 676753568 676701524 676792744 676741258 676707730 676697872 676712926 676772064 676715510 676767282
676713826 676697338 676778364 676722214 676775036 676701052 676770392 676749158 676731490 676794446 676713910 676791950 676785552 676727428 676704602 676745448 676748612 676734430 676776668 676770382 676755906 676769702 676748254 676760902 676718750
676752142 676756130 676715566 676751424 676752130 676766456 676755018 676788366 676793934 676718852 676718424 676716580 676707256 676727866 676746478 676719424 676716766 676732604 676744790 676776804 676740132 676725746 676711742 676784074 676763590
676747972 676743858 676727180 676791252 676767544 676761546 676726702 676786938 676780884 676754500 676769014 676695426 676794480 676740272 676774276 676790620 676794852 676710086 676755804 676733620 676770804 676766360 676717842 676736340 676739918
676710198 676756990 676786704 676742368 676736602 676712458 676777214 676777630 676745258 676746962 676752132 676697984 676703210 676782524 676751614 676723382 676759788 676769902 676720740 676763944 676744358 676772456 676723494 676789822 676753208
676725382 676738544 676747584 676737568 676752430 676764636 676747996 676725764 676733032 676710480 676762578 676718932 676714610 676784156 676718098 676709740 676742622 676733120 676752318 676776886 676778382 676727698 676701628 676762732 676746282
676722284 676792720 676761402 676765620 676738318 676793448 676716510 676736280 676730472 676794910 676706224 676755422 676754460 676759832 676783574 676723728 676759486 676756520 676717674 676749892 676793496 676766860 676759160 676750806 676765340
676794194 676763910 676710744 676765022 676749914 676768930 676759800 676785442 676752176 676718682 676754806 676698452 676746656 676773904 676760922 676785826 676727714 676745812 676739834 676741126 676733344 676786256 676740342 676725744 676755818
676749582 676712912 676733426 676766302 676762712 676714262 676791066 676728788 676729434 676709946 676758820 676754262 676756218 676739548 676776694 676701164 676762764 676738974 676738976 676740054 676719336 676731488 676735812 676760404 676779240
676766076 676789890 676792006 676762740 676701058 676775504 676731018 676784428 676735796 676757276 676730760 676758550 676730598 676771728 676714264 676761728 676760760 676715702 676734510 676704556 676753898 676708358 676764436 676727344 676753566
676756766 676758464 676742864 676714280 676735992 676757872 676752774 676757756 676713932 676774890 676698964 676715312 676772928 676745126 676696304 676735030 676722718 676713912 676745510 676751090 676748106 676754890 676720036 676715082 676717506
676781954 676739182 676713358 676751962 676769142 676782104 676716916 676701236 676734326 676794770 676745370 676772772 676791518 676764438 676748296 676746598 676709486 676701270 676745662 676748608 676732136 676715656 676768210 676741062 676739376
676709132 676712060 676774268 676781174 676746308 676754464 676719914 676738790 676772636 676747938 676745842 676748958 676783106 676705880 676794076 676725348 676718880 676751154 676779520 676737044 676739014 676752632 676776996 676745772 676793516
676760410 676789460 676702668 676738134 676707216 676787286 676790524
